Valine, leucine and isoleucine degradation in Parolsenella catena
Subsystem of 2003188.3 (emmamglass/ProbioticsAndWomensHealth), a genome-scale metabolic model of Parolsenella catena. It holds 14 reactions and 7 genes.
The model file names no subsystems; reactions are grouped by the subsystem or pathway that their identifiers have in BiGG, VMH, KEGG or MetaCyc, so a group may be only a fragment of its pathway.
The model names genes by KEGG entries, such as pcat:Pcatena_05630. These are probably homologs, not this organism's own genes.

- L-Valine + 2-Oxoglutarate <-> 3-Methyl-2-oxobutanoate + L-Glutamate in the cytosol. Valine Transaminase (EC 2.6.1.42, 2.6.1.6), encoded by pcat:Pcatena_05630.
- L-Isoleucine + 2-Oxoglutarate <-> 3MOP + L-Glutamate in the cytosol. Isoleucine Transaminase (EC 2.6.1.42), encoded by pcat:Pcatena_05630.
- L-Leucine + 2-Oxoglutarate <-> 4MOP + L-Glutamate in the cytosol. BRANCHED-CHAINAMINOTRANSFERLEU-RXN (EC 2.6.1.42, 2.6.1.6, 2.6.1.67), encoded by pcat:Pcatena_05630.
- CoA + 4MOP + 2 Oxidizedferredoxin <-> Isovaleryl-CoA + CO2 + H+ + 2 Reducedferredoxin in the cytosol. 4-Methyl-2-Oxopentanoate:Ferredoxin Oxidoreductase (Decarboxylating; Coa-3-Methylbutanoylating) (EC 1.2.7.7), encoded by pbas:SMSP2_01217.
- FAD + Isovaleryl-CoA <-> Dimethylacryloyl-CoA + FADH2 in the cytosol. Isovaleryl-Coa Dehydrogenase (EC 1.3.8.4, 1.3.99.10, 1.3.99.3), encoded by dalk:DSCA_58830.
- 3-Hydroxyisovaleryl-CoA <-> H2O + Dimethylacryloyl-CoA in the cytosol. 3-Hydroxyisopentyl-CoA hydro-lyase (EC 4.2.1.17), no gene assigned.
- 2 Oxidizedferredoxin + CoA + 3-Methyl-2-oxobutanoate <-> Isobutyryl-CoA + 2 Reducedferredoxin + CO2 + H+ in the cytosol. 3-Methyl-2-Oxobutanoate:Ferredoxin Oxidoreductase (Decarboxylating;Coa-2-Methylpropanoylating) (EC 1.2.7.7), encoded by pbas:SMSP2_01217.
- CoA + 3MOP + 2 Oxidizedferredoxin <-> 2-Methylbutyryl-CoA + CO2 + H+ + 2 Reducedferredoxin in the cytosol. (S)-3-Methyl-2-Oxopentanoate:Ferredoxin Oxidoreductase (Decarboxylating; Coa-2-Methylbutanoylating) (EC 1.2.7.7), encoded by pbas:SMSP2_01217.
- L-Leucine + H2O + NAD <-> 4MOP + NADH + NH3 + H+ in the cytosol. L-leucine:NAD+ oxidoreductase(deaminating) (EC 1.4.1.9), encoded by ase:ACPL_4325.
- H2O + NAD + L-Valine <-> NADH + NH3 + H+ + 3-Methyl-2-oxobutanoate in the cytosol. L-Valine:NAD+ oxidoreductase(deaminating) (EC 1.4.1.-, 1.4.1.23, 1.4.1.9), encoded by ase:ACPL_4325.
- 3-Oxo-2-methylpropanoate + H2O + NAD <-> Methylmalonate + NADH + 2 H+ in the cytosol. (S)-Methylmalonate semialdehyde:NAD+ oxidoreductase (EC 1.2.1.3), encoded by pcat:Pcatena_13950.
- 2-methyl-3-hydroxy-butyryl-CoA + NAD <-> 2-Methylacetoacetyl-CoA + NADH + H+ in the cytosol. (2S,3S)-3-hydroxy-2-methylbutanoyl-CoA:NAD+ oxidoreductase (EC 1.1.1.178, 1.1.1.35), encoded by pcat:Pcatena_03730.
- (2R)-3-hydroxy-2-methylpropanoate + NAD <-> (2S)-2-methyl-3-oxopropanoate + NADH + H+ in the cytosol. 3-Hydroxy-2-methylpropanoate:NAD+ oxidoreductase (EC 1.1.1.31, 1.1.1.35), encoded by pcat:Pcatena_03730 or pcat:Pcatena_11590.
- HMG-CoA <-> 3-Methylglutaconyl-CoA + H2O in the cytosol. Methylglutaconyl-Coa Hydratase (EC 4.2.1.18), no gene assigned.